MapMan bin: Lipid metabolism > glycerolipid biosynthesis > phosphatidylethanolamine > CDP-ethanolamine pathway > CTP:phosphorylethanolamine cytidylyltransferase
Species: Asparagus officinalis
Database: MapMan bin assignment (PLAZA 5.0)
Identifier: 5.2.4.1.3
Parent bin: Lipid metabolism > glycerolipid biosynthesis > phosphatidylethanolamine > CDP-ethanolamine pathway

Genes assigned to this bin (3):
- evm.TU.AsparagusV1_02.1644.V1.1
- evm.TU.AsparagusV1_05.3576.V1.1
- evm.TU.AsparagusV1_08.3288.V1.1
